# Caprolactam degradation - Echinicola marina
KEGG pathway emai00930
Organism: Echinicola marina (Prokaryotes > Bacteria > Bacteroidota > Echinicola)
Projected from a reference pathway through KEGG orthologs, so not all of it need apply to this organism.
Class: Metabolism > Xenobiotics biodegradation and metabolism

[Reactions]
  epsilon-Caprolactone => 6-Hydroxyhexanoic acid. epsilon-Caprolactone + H2O <=> 6-Hydroxyhexanoic acid (R03751, EC 3.1.1.17). Catalysed by gluconolactonase: KZP23_13430.
  6-Hydroxyhexanoic acid => Adipate semialdehyde. 6-Hydroxyhexanoic acid + NADP+ <=> Adipate semialdehyde + NADPH + H+ (R05231, EC 1.1.1.2). Catalysed by alcohol dehydrogenase (NADP+): KZP23_18320.
